Biotin metabolism - Psychrobacter arcticus
KEGG pathway par00780
Organism: Psychrobacter arcticus (Prokaryotes > Bacteria > other Gammaproteobacteria > Psychrobacter)
Projected from a reference pathway through KEGG orthologs, so not all of it need apply to this organism.
Class: Metabolism > Metabolism of cofactors and vitamins

## Biotin biosynthesis, pimeloyl-ACP/CoA => biotin (module M00123, complete in this genome)
1. Pimeloyl-[acyl-carrier protein] => 8-Amino-7-oxononanoate. Pimeloyl-[acyl-carrier protein] + L-Alanine <=> 8-Amino-7-oxononanoate + Acyl-carrier protein + CO2 (R10124, EC 2.3.1.47). Catalysed by 8-amino-7-oxononanoate synthase: bioF (Psyc_2130).
2. New starting compound: Pimeloyl-CoA => 8-Amino-7-oxononanoate. Pimeloyl-CoA + L-Alanine <=> 8-Amino-7-oxononanoate + CoA + CO2 (R03210, EC 2.3.1.47). Catalysed by 8-amino-7-oxononanoate synthase: bioF.
3. 8-Amino-7-oxononanoate => 7,8-Diaminononanoate. S-Adenosyl-L-methionine + 8-Amino-7-oxononanoate <=> S-Adenosyl-4-methylthio-2-oxobutanoate + 7,8-Diaminononanoate (R03231, EC 2.6.1.62). Catalysed by adenosylmethionine---8-amino-7-oxononanoate aminotransferase: bioA (Psyc_0328).
4. 7,8-Diaminononanoate => Dethiobiotin. ATP + 7,8-Diaminononanoate + CO2 <=> ADP + Orthophosphate + Dethiobiotin (R03182, EC 6.3.3.3). Catalysed by dethiobiotin synthetase: bioD (Psyc_0329).
5. Dethiobiotin => Biotin. Dethiobiotin + Sulfur donor + 2 S-Adenosyl-L-methionine + 2 e- + 2 H+ <=> Biotin + 2 L-Methionine + 2 5'-Deoxyadenosine (R01078, EC 2.8.1.6). Catalysed by biotin synthase: bioB (Psyc_1861).

## Pimeloyl-ACP biosynthesis, BioC-BioH pathway, malonyl-ACP => pimeloyl-ACP (module M00572, partly present)
1. Malonyl-[acyl-carrier protein] => Malonyl-[acp] methyl ester. S-Adenosyl-L-methionine + Malonyl-[acyl-carrier protein] <=> S-Adenosyl-L-homocysteine + Malonyl-[acp] methyl ester (R09543, EC 2.1.1.197). Catalysed by malonyl-CoA O-methyltransferase: bioC (Psyc_2131).
2. Malonyl-[acp] methyl ester => 3-Ketoglutaryl-[acp] methyl ester. Malonyl-[acp] methyl ester + Malonyl-[acyl-carrier protein] <=> 3-Ketoglutaryl-[acp] methyl ester + CO2 + Acyl-carrier protein (R10115, EC 2.3.1.179, 2.3.1.41). Catalysed by 3-oxoacyl-[acyl-carrier-protein] synthase I: fabB (Psyc_1899); 3-oxoacyl-[acyl-carrier-protein] synthase II: fabF (Psyc_1972).
3. 3-Ketoglutaryl-[acp] methyl ester => 3-Hydroxyglutaryl-[acp] methyl ester. 3-Ketoglutaryl-[acp] methyl ester + NADPH + H+ <=> 3-Hydroxyglutaryl-[acp] methyl ester + NADP+ (R10116, EC 1.1.1.100). Catalysed by 3-oxoacyl-[acyl-carrier protein] reductase: fabG (Psyc_0521), Psyc_1309, Psyc_1871.
4. 3-Hydroxyglutaryl-[acp] methyl ester => Enoylglutaryl-[acp] methyl ester. 3-Hydroxyglutaryl-[acp] methyl ester <=> Enoylglutaryl-[acp] methyl ester + H2O (R10117, EC 4.2.1.59). Catalysed by 3-hydroxyacyl-[acyl-carrier-protein] dehydratase: fabZ (Psyc_1527).
5. Enoylglutaryl-[acp] methyl ester => Glutaryl-[acp] methyl ester. Enoylglutaryl-[acp] methyl ester + NADPH + H+ <=> Glutaryl-[acp] methyl ester + NADP+ (R10118, EC 1.3.1.10). Catalysed by enoyl-[acyl-carrier protein] reductase I: fabI (Psyc_1045).
6. Glutaryl-[acp] methyl ester => 3-Ketopimeloyl-[acp] methyl ester. Glutaryl-[acp] methyl ester + Malonyl-[acyl-carrier protein] <=> 3-Ketopimeloyl-[acp] methyl ester + CO2 + Acyl-carrier protein (R10119, EC 2.3.1.179, 2.3.1.41). Catalysed by 3-oxoacyl-[acyl-carrier-protein] synthase I: fabB; 3-oxoacyl-[acyl-carrier-protein] synthase II: fabF.
7. 3-Ketopimeloyl-[acp] methyl ester => 3-Hydroxypimeloyl-[acp] methyl ester. 3-Ketopimeloyl-[acp] methyl ester + NADPH + H+ <=> 3-Hydroxypimeloyl-[acp] methyl ester + NADP+ (R10120, EC 1.1.1.100). Catalysed by 3-oxoacyl-[acyl-carrier protein] reductase: fabG, Psyc_1309, Psyc_1871.
8. 3-Hydroxypimeloyl-[acp] methyl ester => Enoylpimeloyl-[acp] methyl ester. 3-Hydroxypimeloyl-[acp] methyl ester <=> Enoylpimeloyl-[acp] methyl ester + H2O (R10121, EC 4.2.1.59). Catalysed by 3-hydroxyacyl-[acyl-carrier-protein] dehydratase: fabZ.
9. Enoylpimeloyl-[acp] methyl ester => Pimeloyl-[acyl-carrier protein] methyl ester. Enoylpimeloyl-[acp] methyl ester + NADPH + H+ <=> Pimeloyl-[acyl-carrier protein] methyl ester + NADP+ (R10122, EC 1.3.1.10). Catalysed by enoyl-[acyl-carrier protein] reductase I: fabI.
10. Pimeloyl-[acyl-carrier protein] methyl ester => Pimeloyl-[acyl-carrier protein]. Reaction R09725. No gene is listed for this step.

## Further reactions
  8-Amino-7-(carboxyamino)nonanoate => Dethiobiotin. 8-Amino-7-(carboxyamino)nonanoate + ATP <=> Dethiobiotin + ADP + Orthophosphate (R12934, EC 6.3.3.3). Catalysed by dethiobiotin synthetase: bioD.
  Biotin => Biotinyl-5'-AMP. ATP + Biotin <=> Diphosphate + Biotinyl-5'-AMP (R01074, EC 6.3.4.15). Catalysed by BirA family transcriptional regulator, biotin operon repressor / biotin---[acetyl-CoA-carboxylase] ligase: birA (Psyc_0315).
  Biotinyl-5'-AMP => Holo-[carboxylase]. Biotinyl-5'-AMP + Apo-[carboxylase] <=> AMP + Holo-[carboxylase] (R05145, EC 6.3.4.15). Catalysed by BirA family transcriptional regulator, biotin operon repressor / biotin---[acetyl-CoA-carboxylase] ligase: birA.

## Modules complete in this genome
  Biotin biosynthesis, pimeloyl-ACP/CoA => biotin (M00123)
